Pathway: Tryptophan metabolism - Streptomyces rectiverticillatus
KEGG pathway srk00380
Organism: Streptomyces rectiverticillatus (Prokaryotes > Bacteria > Actinomycetota > Streptomyces)
The steps and any description are KEGG's general ones. This genome's genes are matched to them by orthology.
Class: Metabolism > Amino acid metabolism

[Reactions]
L-Tryptophan => L-Formylkynurenine. L-Tryptophan + Oxygen <=> L-Formylkynurenine (R00678, EC 1.13.11.11). Catalysed by tryptophan 2,3-dioxygenase: FGW37_15415.
3-Hydroxy-L-kynurenine => 3-Hydroxyanthranilate. 3-Hydroxy-L-kynurenine + H2O <=> 3-Hydroxyanthranilate + L-Alanine (R02668, EC 3.7.1.3). Catalysed by kynureninase: kynU (FGW37_15410).
2-Aminophenol => 2-Aminophenoxazin-3-one. 4 2-Aminophenol + 3 Oxygen <=> 2 2-Aminophenoxazin-3-one + 6 H2O (R00074, EC 1.10.3.4). Catalysed by o-aminophenol oxidase: FGW37_10820.
3-Hydroxyanthranilate => Cinnavalininate. 2 3-Hydroxyanthranilate + 4 Oxygen <=> Cinnavalininate + 2 Superoxide + 2 Hydrogen peroxide + 2 H+ (R02670, EC 1.11.1.21, 1.11.1.6). Catalysed by catalase: FGW37_21050, FGW37_21805, FGW37_28425, FGW37_32390; catalase-peroxidase: katG (FGW37_01130).
Indole-3-acetaldehyde => Indole-3-acetate. Indole-3-acetaldehyde + NAD+ + H2O <=> Indole-3-acetate + NADH + H+ (R02678, EC 1.2.1.3). Catalysed by aldehyde dehydrogenase (NAD+): FGW37_06985, FGW37_09895, FGW37_18260, FGW37_20510, FGW37_32815.
(Indol-3-yl)acetamide => Indole-3-acetate. (Indol-3-yl)acetamide + H2O <=> Indole-3-acetate + Ammonia (R03096, EC 3.5.1.4, 3.5.1.-). Catalysed by amidase: FGW37_06995, FGW37_20300, FGW37_32285; indoleacetamide hydrolase: FGW37_26090.
L-Formylkynurenine => Formylanthranilate. L-Formylkynurenine + H2O <=> Formylanthranilate + L-Alanine (R03936, EC 3.7.1.3). Catalysed by kynureninase: kynU.
L-Kynurenine => Anthranilate. L-Kynurenine + H2O <=> Anthranilate + L-Alanine (R00987, EC 3.7.1.3). Catalysed by kynureninase: kynU.
2-Oxoadipate => Glutaryl-CoA. 2-Oxoadipate + CoA + NAD+ <=> Glutaryl-CoA + CO2 + NADH + H+ (R01933, EC 1.2.1.-). Catalysed by dihydrolipoyl dehydrogenase: lpdA (FGW37_09185), lpdA (FGW37_25565).
Glutaryl-CoA => Crotonoyl-CoA. Glutaryl-CoA + Electron-transferring flavoprotein <=> Crotonoyl-CoA + Reduced electron-transferring flavoprotein + CO2 (R02488, EC 1.3.8.6). Catalysed by glutaryl-CoA dehydrogenase: FGW37_07300, FGW37_16485.
Crotonoyl-CoA => (S)-3-Hydroxybutanoyl-CoA. (S)-3-Hydroxybutanoyl-CoA <=> Crotonoyl-CoA + H2O (R03026, EC 4.2.1.17). Catalysed by enoyl-CoA hydratase: FGW37_23000; 3-hydroxyacyl-CoA dehydrogenase / enoyl-CoA hydratase / 3-hydroxybutyryl-CoA epimerase: FGW37_26950.
(S)-3-Hydroxybutanoyl-CoA => Acetoacetyl-CoA. (S)-3-Hydroxybutanoyl-CoA + NAD+ <=> Acetoacetyl-CoA + NADH + H+ (R01975, EC 1.1.1.35). Catalysed by 3-hydroxyacyl-CoA dehydrogenase / enoyl-CoA hydratase / 3-hydroxybutyryl-CoA epimerase: FGW37_26950.
Acetoacetyl-CoA => Acetyl-CoA. 2 Acetyl-CoA <=> CoA + Acetoacetyl-CoA (R00238, EC 2.3.1.9). Catalysed by acetyl-CoA C-acetyltransferase: FGW37_03515, FGW37_12850, FGW37_22715, FGW37_26955.
5-Hydroxyindoleacetaldehyde => 5-Hydroxyindoleacetate. 5-Hydroxyindoleacetaldehyde + NAD+ + H2O <=> 5-Hydroxyindoleacetate + H+ + NADH (R04903, EC 1.2.1.3). Catalysed by aldehyde dehydrogenase (NAD+): FGW37_06985, FGW37_09895, FGW37_18260, FGW37_20510, FGW37_32815.
Melatonin => 6-Hydroxymelatonin. Melatonin + [Reduced NADPH---hemoprotein reductase] + Oxygen <=> 6-Hydroxymelatonin + [Oxidized NADPH---hemoprotein reductase] + H2O (R03629, EC 1.14.14.1). Catalysed by cytochrome P450 / NADPH-cytochrome P450 reductase: FGW37_00705.
